N(7)-methylguanine-tRNA biosynthesis in Colletotrichum plurivorum

Class: tRNA modification. Proteins placed by automatic annotation (unreviewed entries).

Member: tRNA (guanine(46)-N(7))-methyltransferase (EC 2.1.1.33). Genes: TRM8 (CPLU01_15485, A0A8H6JAR7)
  guanosine(46) in tRNA + S-adenosyl-L-methionine = N(7)-methylguanosine(46) in tRNA + S-adenosyl-L-homocysteine [RHEA:42708]
Other members. Genes: CPLU01_00797 (A0A8H6U5T3)
